Organism: Collinsella aerofaciens ATCC 25986. Proteins placed by automatic annotation (unreviewed entries).

Member: aldose 1-epimerase (EC 5.1.3.3). Genes: GXM19_06420 (A4E8X4)
  alpha-D-glucose = beta-D-glucose [RHEA:10264]

Pathway: hexose metabolism (carbohydrate metabolism) in Collinsella aerofaciens ATCC 25986.
